FAD biosynthesis in Alteromonas portus

Class: Cofactor biosynthesis. Proteins placed by automatic annotation (unreviewed entries).

Sub-pathway: FAD from FMN
Step 1 of 1: FAD synthase (EC 2.7.7.2); riboflavin kinase (EC 2.7.1.26). Genes: ribF (E5672_11295, A0A4U0ZHI4)
  FMN + ATP + H(+) = FAD + diphosphate [RHEA:17237]
  riboflavin + ATP = FMN + ADP + H(+) [RHEA:14357]
